A KEGG organism pathway
Organism: Pirellula staleyi (Prokaryotes > Bacteria > Planctomycetota > Pirellula)
Derived from the reference map by orthology, which does not show that the pathway is active here.

## Reaction sequence 1
1. UDP-glucose => UDP-glucuronate. UDP-glucose + H2O + 2 NAD+ <=> UDP-glucuronate + 2 NADH + 2 H+ (R00286, EC 1.1.1.22). Catalysed by UDPglucose 6-dehydrogenase: Psta_1357.
2. UDP-glucuronate <=> UDP-D-galacturonate (R01385, EC 5.1.3.6). Catalysed by UDP-glucuronate 4-epimerase: Psta_0543.

## Further reactions
  L-Gulonate <=> L-Gulono-1,4-lactone. L-Gulono-1,4-lactone + H2O <=> L-Gulonate (R02933, EC 3.1.1.17). Catalysed by gluconolactonase: Psta_1774, Psta_1780, Psta_4204, Psta_4311.
  L-Xylulose 5-phosphate => L-Ribulose 5-phosphate. L-Ribulose 5-phosphate <=> L-Xylulose 5-phosphate (R03244, EC 5.1.3.22). Catalysed by L-ribulose-5-phosphate 3-epimerase: Psta_4237.
  L-Ribulose 5-phosphate <=> D-Xylulose 5-phosphate (R05850, EC 5.1.3.4). Catalysed by L-ribulose-5-phosphate 4-epimerase: Psta_4568.
  D-Glucuronolactone <=> D-Glucarate. D-Glucuronolactone + NAD+ + 2 H2O <=> D-Glucarate + NADH + H+ (R02957, EC 1.2.1.3). Catalysed by aldehyde dehydrogenase (NAD+): Psta_2398.
  2,5-Dioxopentanoate <=> 2-Oxoglutarate. 2,5-Dioxopentanoate + NADP+ + H2O <=> 2-Oxoglutarate + NADPH + H+ (R00264, EC 1.2.1.26, 1.2.1.3). Catalysed by aldehyde dehydrogenase (NAD+): Psta_2398; 2,5-dioxopentanoate dehydrogenase: Psta_0398.
  2-Dehydro-3-deoxy-D-xylonate <=> 2,5-Dioxopentanoate. 2-Dehydro-3-deoxy-D-xylonate <=> 2,5-Dioxopentanoate + H2O (R09186, EC 4.2.1.141). Catalysed by 2-dehydro-3-deoxy-D-arabinonate dehydratase: Psta_0399.

## Compounds on the reference map, across all species
Pyruvate; 2-Oxoglutarate; UDP-glucose; Ascorbate; GDP-mannose; myo-Inositol; UDP-glucuronate; D-Glucuronate; D-Arabinose; D-Xylulose 5-phosphate; L-Arabinose; D-Galacturonate; 2,5-Dioxopentanoate; L-Arabinonate; D-Tagaturonate; UDP-D-galacturonate; 3-Dehydro-L-gulonate; D-Arabinono-1,4-lactone; 5-Dehydro-4-deoxy-D-glucarate; 2-Dehydro-3-deoxy-L-arabinonate; L-Gulonate; D-Glucarate; D-Arabinonate; D-Galactarate; L-Gulono-1,4-lactone; Monodehydroascorbate; L-Ribulose 5-phosphate; L-Arabinono-1,4-lactone; L-Galactono-1,4-lactone; 2-Hydroxy-3-oxopropanoate; Threonate; L-Galactose; GDP-L-galactose; D-Glucuronolactone; beta-D-Glucuronoside; 3-Dehydro-L-threonate; L-xylo-Hexulonolactone; L-Xylulose 5-phosphate; 2-Dehydro-3-deoxy-D-xylonate; 2-Dehydro-3-deoxy-D-glucarate; 1-Phospho-alpha-D-galacturonate; (4R,5S)-4,5,6-Trihydroxy-2,3-dioxohexanoate; D-Glucuronate 1-phosphate; L-Xylonate; L-Lyxonate; Dehydroascorbate; Dehydro-D-arabinono-1,4-lactone; 3-Dehydro-L-gulonate 6-phosphate; L-Gulose; L-Gulose 1-phosphate; GDP-L-gulose; beta-L-Galactose 1-phosphate; L-Galactonate; L-Ascorbate 6-phosphate; D-Galactaro-1,5-lactone; D-Galactaro-1,4-lactone; L-Galactono-1,5-lactone

The pathway described above: Ascorbate and aldarate metabolism - Pirellula staleyi
KEGG pathway psl00053
Class: Metabolism > Carbohydrate metabolism

## Modules complete in this genome
  UDP-GlcA/GalA biosynthesis, UDP-Glc => UDP-GlcA => UDP-GalA (M00999)

## Related pathways
  Citrate cycle (TCA cycle); Pentose and glucuronate interconversions; Fructose and mannose metabolism; Amino sugar and nucleotide sugar metabolism; Glyoxylate and dicarboxylate metabolism
